MapMan bin: Protein biosynthesis > translation elongation > eEF1 aminoacyl-tRNA binding factor activity > eEF1B eEF1A-GDP-recycling complex
Species: Physcomitrium patens
Database: MapMan bin assignment (MapMan store resource 542)
Identifier: 17.4.1.2
Parent bin: Protein biosynthesis > translation elongation > eEF1 aminoacyl-tRNA binding factor activity
Child terms with annotated genes: Protein biosynthesis > translation elongation > eEF1 aminoacyl-tRNA binding factor activity > eEF1B eEF1A-GDP-recycling complex > component eEF1B-beta/-delta (4); Protein biosynthesis > translation elongation > eEF1 aminoacyl-tRNA binding factor activity > eEF1B eEF1A-GDP-recycling complex > component eEF1B-gamma (4)

Protein biosynthesis > translation elongation > eEF1 aminoacyl-tRNA binding factor activity > eEF1B eEF1A-GDP-recycling complex > component eEF1B-beta/-delta (4):
- pp3c10_15140v3.1
- pp3c12_14790v3.1
- pp3c1_28790v3.1
- pp3c3_25300v3.1

Protein biosynthesis > translation elongation > eEF1 aminoacyl-tRNA binding factor activity > eEF1B eEF1A-GDP-recycling complex > component eEF1B-gamma (4):
pp3c21_14550v3.1, pp3c19_17550v3.1, pp3c18_20060v3.1, pp3c22_15010v3.1
